Organism: Eudromia elegans. Proteins placed by automatic annotation (unreviewed entries).

Member: phosphatidate phosphatase (EC 3.1.3.4); diacylglycerol diphosphate phosphatase (EC 3.6.1.75); 2-lysophosphatidate phosphatase (EC 3.1.3.106). Genes: Plpp1 (EUDELE_R04225, A0A7K7UTG2)
  a 1,2-diacyl-sn-glycero-3-phosphate + H2O = a 1,2-diacyl-sn-glycerol + phosphate [RHEA:27429]
  (9Z)-octadecenoyl-sn-glycero-3-phosphate + H2O = (9Z-octadecenoyl)-glycerol + phosphate [RHEA:50884]
  an N-acylsphing-4-enine 1-phosphate + H2O = an N-acylsphing-4-enine + phosphate [RHEA:33743]
  N-(9Z-octadecenoyl)-ethanolamine phosphate + H2O = N-(9Z-octadecenoyl) ethanolamine + phosphate [RHEA:62160]
  sphing-4-enine 1-phosphate + H2O = sphing-4-enine + phosphate [RHEA:27518]
  1,2-dihexadecanoyl-sn-glycero-3-phosphate + H2O = 1,2-dihexadecanoyl-sn-glycerol + phosphate [RHEA:43236]
  N-(octanoyl)-sphing-4-enine-1-phosphate + H2O = N-octanoylsphing-4-enine + phosphate [RHEA:62040]
  1,2-di-(9Z-octadecenoyl)-sn-glycero-3-phosphate + H2O = 1,2-di-(9Z-octadecenoyl)-sn-glycerol + phosphate [RHEA:43244]
  a monoacyl-sn-glycero-3-phosphate + H2O = a monoacylglycerol + phosphate [RHEA:46736]
  a 1,2-diacyl-sn-glycerol 3-diphosphate + H2O = a 1,2-diacyl-sn-glycero-3-phosphate + phosphate + H(+) [RHEA:27449]
  1-(9Z-octadecenoyl)-sn-glycero-3-phosphate + H2O = 1-(9Z-octadecenoyl)-sn-glycerol + phosphate [RHEA:39835]
  1-hexadecanoyl-2-(9Z-octadecenoyl)-sn-glycero-3-phosphate + H2O = 1-hexadecanoyl-2-(9Z-octadecenoyl)-sn-glycerol + phosphate [RHEA:41255]
  a 1-acyl-sn-glycero-3-phosphate + H2O = a 1-acyl-sn-glycerol + phosphate [RHEA:33155]
Other members. Genes: Lpcat1 (EUDELE_R12230, A0A7K7UXU9), Plpp4 (EUDELE_R06288, A0A7K7VHV0), Plpp5 (EUDELE_R07612, A0A7K7VL54)

Pathway: phospholipid metabolism (lipid metabolism) in Eudromia elegans.
